Phytohormone action > strigolactone > biosynthesis > carotenoid cleavage dioxygenase (CCD8)
Trifolium pratense, MapMan bin assignment (PLAZA 5.0)

Identifier: 11.9.1.3
Parent bin: Phytohormone action > strigolactone > biosynthesis

Genes assigned to this bin (1):
- TPR.G15106
